# Folate biosynthesis - Klebsiella oxytoca KONIH1
KEGG pathway kok00790
Organism: Klebsiella oxytoca KONIH1 (Prokaryotes > Bacteria > Enterobacteria > Klebsiella)
Derived from the reference map by orthology, which does not show that the pathway is active here.
Class: Metabolism > Metabolism of cofactors and vitamins

Tetrahydrofolate biosynthesis, GTP => THF (module M00126, complete in this genome)
Step 1: GTP => Formamidopyrimidine nucleoside triphosphate. GTP + H2O <=> Formamidopyrimidine nucleoside triphosphate (R00428, EC 3.5.4.16). Catalysed by GTP cyclohydrolase IA: folE (KONIH1_20045).
Step 2: Formamidopyrimidine nucleoside triphosphate => 2,5-Diaminopyrimidine nucleoside triphosphate. Formamidopyrimidine nucleoside triphosphate + H2O <=> 2,5-Diaminopyrimidine nucleoside triphosphate + Formate (R05046, EC 3.5.4.16). Catalysed by GTP cyclohydrolase IA: folE.
Step 3: 2,5-Diaminopyrimidine nucleoside triphosphate <=> 2,5-Diamino-6-(5'-triphosphoryl-3',4'-trihydroxy-2'-oxopentyl)-amino-4-oxopyrimidine (R05048, EC 3.5.4.16). Catalysed by GTP cyclohydrolase IA: folE.
Step 4: 2,5-Diamino-6-(5'-triphosphoryl-3',4'-trihydroxy-2'-oxopentyl)-amino-4-oxopyrimidine => 7,8-Dihydroneopterin 3'-triphosphate. 7,8-Dihydroneopterin 3'-triphosphate + H2O <=> 2,5-Diamino-6-(5'-triphosphoryl-3',4'-trihydroxy-2'-oxopentyl)-amino-4-oxopyrimidine (R04639, EC 3.5.4.16). Catalysed by GTP cyclohydrolase IA: folE.
Step 5: 7,8-Dihydroneopterin 3'-triphosphate => Dihydroneopterin phosphate. 7,8-Dihydroneopterin 3'-triphosphate + H2O <=> Dihydroneopterin phosphate + Diphosphate (R04638, EC 3.6.1.67). Catalysed by dihydroneopterin triphosphate diphosphatase: nudB (KONIH1_18220).
Step 6: Dihydroneopterin phosphate => 7,8-Dihydroneopterin. Reaction R04621. No gene is listed for this step.
  Alternative to steps 5-6: 7,8-Dihydroneopterin 3'-triphosphate => 7,8-Dihydroneopterin. 7,8-Dihydroneopterin 3'-triphosphate + 3 H2O <=> 7,8-Dihydroneopterin + 3 Orthophosphate (R04620, EC 3.1.3.1). Catalysed by alkaline phosphatase: KONIH1_06340.
Step 7: 7,8-Dihydroneopterin => 6-(Hydroxymethyl)-7,8-dihydropterin. 7,8-Dihydroneopterin <=> Glycolaldehyde + 6-(Hydroxymethyl)-7,8-dihydropterin (R03504, EC 4.1.2.25). Catalysed by 7,8-dihydroneopterin aldolase/epimerase/oxygenase: folB (KONIH1_25615).
Step 8: 6-(Hydroxymethyl)-7,8-dihydropterin => 6-Hydroxymethyl-7,8-dihydropterin diphosphate. ATP + 6-(Hydroxymethyl)-7,8-dihydropterin <=> AMP + 6-Hydroxymethyl-7,8-dihydropterin diphosphate (R03503, EC 2.7.6.3). Catalysed by 2-amino-4-hydroxy-6-hydroxymethyldihydropteridine diphosphokinase: KONIH1_04955.
Step 9: From the product of step 7: 6-(Hydroxymethyl)-7,8-dihydropterin => Dihydropteroate. 6-(Hydroxymethyl)-7,8-dihydropterin + 4-Aminobenzoate <=> Dihydropteroate + H2O (R03066, EC 2.5.1.15). Catalysed by dihydropteroate synthase: folP (KONIH1_26205); dihydropteroate synthase type 2: KONIH1_31675; dihydropteroate synthase type 1: KONIH1_31140, KONIH1_31155, KONIH1_31195.
Step 10: From the product of step 8: 6-Hydroxymethyl-7,8-dihydropterin diphosphate => Dihydropteroate. 6-Hydroxymethyl-7,8-dihydropterin diphosphate + 4-Aminobenzoate <=> Diphosphate + Dihydropteroate (R03067, EC 2.5.1.15). Catalysed by dihydropteroate synthase: folP; dihydropteroate synthase type 2: KONIH1_31675; dihydropteroate synthase type 1: KONIH1_31140, KONIH1_31155, KONIH1_31195.
Step 11: Dihydropteroate => Dihydrofolate. ATP + Dihydropteroate + L-Glutamate <=> ADP + Orthophosphate + Dihydrofolate (R02237, EC 6.3.2.12, 6.3.2.17). Catalysed by dihydrofolate synthase / folylpolyglutamate synthase: KONIH1_20775.
Step 12: Dihydrofolate <=> Tetrahydrofolate. Tetrahydrofolate + NAD+ <=> Dihydrofolate + NADH + H+ (R00936, EC 1.5.1.3). Catalysed by dihydrofolate reductase: folA (KONIH1_04415); dihydromonapterin reductase / dihydrofolate reductase: KONIH1_15890; dihydrofolate reductase (trimethoprim resistance protein): KONIH1_31170. Alternatively: Tetrahydrofolate + NADP+ <=> Dihydrofolate + NADPH + H+ (R00939, EC 1.5.1.3). Catalysed by dihydrofolate reductase: folA; dihydromonapterin reductase / dihydrofolate reductase: KONIH1_15890; dihydrofolate reductase (trimethoprim resistance protein): KONIH1_31170.

PreQ1 biosynthesis, GTP => 7-Aminomethyl-7-deazaguanine (module M00988, complete in this genome)
Step 1: GTP => Formamidopyrimidine nucleoside triphosphate. Reaction R00428 (folE), as in step 1 of module M00126.
Step 2: Formamidopyrimidine nucleoside triphosphate => 2,5-Diaminopyrimidine nucleoside triphosphate. Reaction R05046 (folE), as in step 2 of module M00126.
Step 3: 2,5-Diaminopyrimidine nucleoside triphosphate => 2,5-Diamino-6-(5'-triphosphoryl-3',4'-trihydroxy-2'-oxopentyl)-amino-4-oxopyrimidine. Reaction R05048 (folE), as in step 3 of module M00126.
Step 4: 2,5-Diamino-6-(5'-triphosphoryl-3',4'-trihydroxy-2'-oxopentyl)-amino-4-oxopyrimidine => 7,8-Dihydroneopterin 3'-triphosphate. Reaction R04639 (folE), as in step 4 of module M00126.
Step 5: 7,8-Dihydroneopterin 3'-triphosphate => 6-Carboxy-5,6,7,8-tetrahydropterin. 7,8-Dihydroneopterin 3'-triphosphate + H2O <=> 6-Carboxy-5,6,7,8-tetrahydropterin + Acetaldehyde + Triphosphate (R09959, EC 4.1.2.50). Catalysed by 6-pyruvoyltetrahydropterin/6-carboxytetrahydropterin synthase: KONIH1_23545.
Step 6: 6-Carboxy-5,6,7,8-tetrahydropterin => 7-Carboxy-7-carbaguanine. 6-Carboxy-5,6,7,8-tetrahydropterin <=> 7-Carboxy-7-carbaguanine + Ammonia (R10002, EC 4.3.99.3). Catalysed by 7-carboxy-7-deazaguanine synthase: KONIH1_23550.
Step 7: 7-Carboxy-7-carbaguanine => 7-Cyano-7-carbaguanine. 2 ATP + Ammonia + 7-Carboxy-7-carbaguanine <=> 2 AMP + 2 Diphosphate + 7-Cyano-7-carbaguanine (R09978, EC 6.3.4.20). Catalysed by 7-cyano-7-deazaguanine synthase: KONIH1_06730.
Step 8: 7-Cyano-7-carbaguanine => 7-Aminomethyl-7-carbaguanine. 7-Aminomethyl-7-carbaguanine + 2 NADP+ <=> 7-Cyano-7-carbaguanine + 2 NADPH + 2 H+ (R07605, EC 1.7.1.13). Catalysed by 7-cyano-7-deazaguanine reductase: queF (KONIH1_23635).

Molybdenum cofactor biosynthesis, GTP => molybdenum cofactor (module M00880, complete in this genome)
Step 1: GTP => (8S)-3',8-Cyclo-7,8-dihydroguanosine 5'-triphosphate. GTP + S-Adenosyl-L-methionine + Reduced acceptor <=> (8S)-3',8-Cyclo-7,8-dihydroguanosine 5'-triphosphate + 5'-Deoxyadenosine + L-Methionine + Acceptor (R09394, EC 4.1.99.22). Catalysed by GTP 3',8-cyclase: moaA (KONIH1_08990).
Step 2: (8S)-3',8-Cyclo-7,8-dihydroguanosine 5'-triphosphate => Precursor Z. (8S)-3',8-Cyclo-7,8-dihydroguanosine 5'-triphosphate + H2O <=> Precursor Z + Diphosphate (R11372, EC 4.6.1.17). Catalysed by cyclic pyranopterin monophosphate synthase: moaC (KONIH1_09000).
Step 3: Precursor Z => Molybdopterin. Precursor Z + 2 Thiocarboxy-[sulfur-carrier protein] <=> Molybdopterin + 2 Sulfur-carrier protein (R09395, EC 2.8.1.12). Catalysed by molybdopterin synthase catalytic subunit: moaE (KONIH1_09010).
Step 4: Molybdopterin => Adenylated molybdopterin. ATP + Molybdopterin <=> Diphosphate + Adenylated molybdopterin (R09726, EC 2.7.7.75). Catalysed by molybdopterin adenylyltransferase: KONIH1_08995; molybdopterin adenylyltransferase: mogA (KONIH1_04180).
Step 5: Adenylated molybdopterin => Molybdoenzyme molybdenum cofactor. Adenylated molybdopterin + Molybdate <=> Molybdoenzyme molybdenum cofactor + AMP + H2O (R09735, EC 2.10.1.1). Catalysed by molybdopterin molybdotransferase: KONIH1_09300.

Further reactions
  GTP => 2,5-Diamino-6-(5-phospho-D-ribosylamino)pyrimidin-4(3H)-one. GTP + 4 H2O <=> Formate + 2,5-Diamino-6-(5-phospho-D-ribosylamino)pyrimidin-4(3H)-one + 2 Orthophosphate (R00425, EC 3.5.4.25). Catalysed by GTP cyclohydrolase II: ribA (KONIH1_12215).
  7,8-Dihydroneopterin 3'-triphosphate => 6-Pyruvoyltetrahydropterin. 7,8-Dihydroneopterin 3'-triphosphate <=> 6-Pyruvoyltetrahydropterin + Triphosphate (R04286, EC 4.2.3.12). Catalysed by 6-pyruvoyltetrahydropterin/6-carboxytetrahydropterin synthase: KONIH1_23545.
  7,8-Dihydroneopterin 3'-triphosphate <=> 7,8-Dihydromonapterin 3'-triphosphate (R11082, EC 5.1.99.7). Catalysed by D-erythro-7,8-dihydroneopterin triphosphate epimerase: folX (KONIH1_20705).
  7,8-Dihydroneopterin => 7,8-Dihydroxanthopterin. 7,8-Dihydroneopterin + Oxygen <=> 7,8-Dihydroxanthopterin + Formate + Glycolaldehyde (R11037, EC 1.13.11.81). Catalysed by 7,8-dihydroneopterin aldolase/epimerase/oxygenase: folB.
  7,8-Dihydroneopterin <=> 7,8-Dihydromonapterin (R11073, EC 5.1.99.8). Catalysed by 7,8-dihydroneopterin aldolase/epimerase/oxygenase: folB.
  7,8-Dihydromonapterin => 5,6,7,8-Tetrahydromonapterin. 5,6,7,8-Tetrahydromonapterin + NADP+ <=> 7,8-Dihydromonapterin + NADPH + H+ (R11019, EC 1.5.1.50). Catalysed by dihydromonapterin reductase / dihydrofolate reductase: KONIH1_15890.
  4-(beta-D-Ribofuranosyl)aniline 5'-phosphate + 6-Hydroxymethyl-7,8-dihydropterin diphosphate => N-[(7,8-Dihydropterin-6-yl)methyl]-4-(beta-D-ribofuranosyl)aniline 5'-phosphate. 6-Hydroxymethyl-7,8-dihydropterin diphosphate + 4-(beta-D-Ribofuranosyl)aniline 5'-phosphate <=> N-[(7,8-Dihydropterin-6-yl)methyl]-4-(beta-D-ribofuranosyl)aniline 5'-phosphate + Diphosphate (R10339, EC 2.5.1.105). Catalysed by 7,8-dihydropterin-6-yl-methyl-4-(beta-D-ribofuranosyl)aminobenzene 5'-phosphate synthase: KONIH1_15260.
  Dihydrofolate <=> Folate. Dihydrofolate + NAD+ <=> Folate + NADH + H+ (R02235, EC 1.5.1.3). Catalysed by dihydrofolate reductase: folA; dihydrofolate reductase (trimethoprim resistance protein): KONIH1_31170.
  Folate => Tetrahydrofolate. Tetrahydrofolate + 2 NAD+ <=> Folate + 2 NADH + 2 H+ (R00937, EC 1.5.1.3). Catalysed by dihydrofolate reductase: folA; dihydrofolate reductase (trimethoprim resistance protein): KONIH1_31170.
  Tetrahydrofolate <=> THF-L-glutamate. ATP + Tetrahydrofolate + L-Glutamate <=> ADP + Orthophosphate + THF-L-glutamate (R00942, EC 6.3.2.17). Catalysed by dihydrofolate synthase / folylpolyglutamate synthase: KONIH1_20775.
  Folate => Tetrahydrofolate. Tetrahydrofolate + 2 NADP+ <=> Folate + 2 NADPH + 2 H+ (R00940, EC 1.5.1.3). Catalysed by dihydrofolate reductase: folA; dihydrofolate reductase (trimethoprim resistance protein): KONIH1_31170.
  Dihydrofolate <=> Folate. Dihydrofolate + NADP+ <=> Folate + NADPH + H+ (R02236, EC 1.5.1.3). Catalysed by dihydrofolate reductase: folA; dihydrofolate reductase (trimethoprim resistance protein): KONIH1_31170.
  7,8-Dihydrobiopterin => Tetrahydrobiopterin. Tetrahydrobiopterin + NADP+ <=> 7,8-Dihydrobiopterin + NADPH + H+ (R11765, EC 1.5.1.3). Catalysed by dihydrofolate reductase: folA.
  Molybdoenzyme molybdenum cofactor => Guanylyl molybdenum cofactor. Molybdoenzyme molybdenum cofactor + GTP <=> Guanylyl molybdenum cofactor + Diphosphate (R11581, EC 2.7.7.77). Catalysed by molybdenum cofactor guanylyltransferase: mobA (KONIH1_29440).
  Molybdoenzyme molybdenum cofactor => Cytidylyl molybdenum cofactor. Molybdoenzyme molybdenum cofactor + CTP <=> Cytidylyl molybdenum cofactor + Diphosphate (R11582, EC 2.7.7.76). Catalysed by molybdenum cofactor cytidylyltransferase: KONIH1_17370.
  Chorismate => 4-Amino-4-deoxychorismate. Chorismate + L-Glutamine <=> 4-Amino-4-deoxychorismate + L-Glutamate (R01716, EC 2.6.1.85). Catalysed by para-aminobenzoate synthetase component II: KONIH1_27050; para-aminobenzoate synthetase component I: pabB (KONIH1_17905).
  4-Amino-4-deoxychorismate => 4-Aminobenzoate. 4-Amino-4-deoxychorismate <=> 4-Aminobenzoate + Pyruvate (R05553, EC 4.1.3.38). Catalysed by 4-amino-4-deoxychorismate lyase: KONIH1_11320.
  THF-polyglutamate <=> THF-polyglutamate. ATP + THF-polyglutamate(n) + L-Glutamate <=> ADP + Orthophosphate + THF-polyglutamate(n+1) (R04241, EC 6.3.2.17). Catalysed by dihydrofolate synthase / folylpolyglutamate synthase: KONIH1_20775.

Modules complete in this genome
  Tetrahydrofolate biosynthesis, GTP => THF (M00126)
  Molybdenum cofactor biosynthesis, GTP => molybdenum cofactor (M00880)
  PreQ1 biosynthesis, GTP => 7-Aminomethyl-7-deazaguanine (M00988)
